Organism: Streptomyces cyaneochromogenes. Proteins placed by automatic annotation (unreviewed entries).

Sub-pathway: AMP from IMP
Step 1 of 2: adenylosuccinate synthase (EC 6.3.4.4). Genes: purA (EJ357_25390, A0A3Q9EV33)
  IMP + L-aspartate + GTP = N(6)-(1,2-dicarboxyethyl)-AMP + GDP + phosphate + 2 H(+) [RHEA:15753]
Step 2 of 2: adenylosuccinate lyase (EC 4.3.2.2). Genes: EJ357_06835 (A0A3Q9EQA8)
  N(6)-(1,2-dicarboxyethyl)-AMP = fumarate + AMP [RHEA:16853]
  (2S)-2-[5-amino-1-(5-phospho-beta-D-ribosyl)imidazole-4-carboxamido]succinate = 5-amino-1-(5-phospho-beta-D-ribosyl)imidazole-4-carboxamide + fumarate [RHEA:23920]

Pathway: AMP biosynthesis via de novo pathway (purine metabolism) in Streptomyces cyaneochromogenes.
